A KEGG organism pathway
Organism: Thermosphaera aggregans (Prokaryotes > Archaea > Thermoproteota > Thermosphaera)
Projected from a reference pathway through KEGG orthologs, so not all of it need apply to this organism.

Reactions
* Nicotinate D-ribonucleotide <=> Deamino-NAD+. ATP + Nicotinate D-ribonucleotide <=> Diphosphate + Deamino-NAD+ (R03005, EC 2.7.7.1). Catalysed by nicotinamide-nucleotide adenylyltransferase: Tagg_0359, Tagg_1254.
* Deamino-NAD+ => NAD+. ATP + Deamino-NAD+ + Ammonia <=> AMP + Diphosphate + NAD+ (R00189, EC 6.3.1.5). Catalysed by NAD+ synthase: Tagg_0205.
* Nicotinate D-ribonucleotide <=> Nicotinate. Nicotinate D-ribonucleotide + Diphosphate + ADP + Orthophosphate <=> Nicotinate + 5-Phospho-alpha-D-ribose 1-diphosphate + ATP + H2O + H+ (R01724, EC 6.3.4.21). Catalysed by nicotinate phosphoribosyltransferase: Tagg_0730.
* Nicotinamide D-ribonucleotide <=> NAD+. ATP + Nicotinamide D-ribonucleotide <=> Diphosphate + NAD+ (R00137, EC 2.7.7.1). Catalysed by nicotinamide-nucleotide adenylyltransferase: Tagg_0359, Tagg_1254.
* NAD+ => NADP+. ATP + NAD+ <=> ADP + NADP+ (R00104, EC 2.7.1.23). Catalysed by NAD+ kinase: Tagg_0996.

The pathway described above: Nicotinate and nicotinamide metabolism - Thermosphaera aggregans
KEGG pathway tag00760
Class: Metabolism > Metabolism of cofactors and vitamins
